L-valine degradation in Burkholderia dolosa

Class: Amino-acid degradation. Proteins placed by automatic annotation (unreviewed entries).

Member: 3-hydroxyisobutyrate dehydrogenase (EC 1.1.1.31). Genes: mmsB (I6K02_24160, A0A892IEI2)
  3-hydroxy-2-methylpropanoate + NAD(+) = 2-methyl-3-oxopropanoate + NADH + H(+) [RHEA:17681]
